Organism: Streptomyces laurentii. Proteins placed by automatic annotation (unreviewed entries).

Sub-pathway: D-fructose 6-phosphate from N-acetylneuraminate
Step 5 of 5: glucosamine-6-phosphate deaminase (EC 3.5.99.6). Genes: nagB (SLA_5073, A0A160P4W0)
  alpha-D-glucosamine 6-phosphate + H2O = beta-D-fructose 6-phosphate + NH4(+) [RHEA:12172]

Pathway: N-acetylneuraminate degradation (amino-sugar metabolism) in Streptomyces laurentii.
